Roseitalea-porphyridii (paromita98/RECONSTRUCTION-OF-GENOME-SCALE-METABOLIC-MODEL): cholesterol biosynthesis (algae, late side-chain reductase)
Organism: Roseitalea porphyridii
8 reactions and 1 gene.

reaction | equation | compartment | EC | gene rule | PMID
5alpha-Cholest-7-en-3beta-ol delta7-delta8-isomerase | Zymostenol → Lathosterol | cytosol | 5.3.3.5 | - | -
5alpha-cholest-7-en-3beta-ol, NADH:oxygen 5-oxidoreductase | H+ + O2 + NADH + Lathosterol → 2 H2O + NAD + Provitamin D3 | cytosol | 1.14.19.20, 1.14.21.6 | NZ_CP036532_1_387360_388154 | -
5alpha-cholest-7-en-3beta-ol, NADPH:oxygen 5-oxidoreductase | H+ + O2 + NADPH + Lathosterol → 2 H2O + NADP + Provitamin D3 | cytosol | 1.14.19.20, 1.14.21.6 | NZ_CP036532_1_387360_388154 | -
4alpha-Methylcholesta-8-en-3beta-ol delta7-delta8-isomerase | 4alpha-Methylcholesta-8-en-3beta-ol → Methostenol | cytosol | 5.3.3.5 | - | -
delta8,24-Cholestadien-3beta-ol delta7-delta8-isomerase | Zymosterol → 5alpha-Cholesta-7,24-dien-3beta-ol | cytosol | 5.3.3.5 | - | -
rxn07315 | 4alpha-Methylfecosterol → 24-Methylene lophenol | cytosol | 5.3.3.5 | - | -
5alpha-cholest-7-en-3beta-ol, NAD(P)H:oxygen 5-oxidoreductase | NADP + Episterol ⇌ NADPH + 5,7,24(28)-Ergostatrienol | cytosol | 1.14.19.20, 1.14.21.6 | NZ_CP036532_1_387360_388154 | -
5alpha-cholest-7-en-3beta-ol, NAD(P)H:oxygen 5-oxidoreductase | NADP + Episterol ⇌ H+ + NADPH + 5-Dehydroepisterol | cytosol | 1.14.19.20, 1.14.21.6 | NZ_CP036532_1_387360_388154 | -